Murein Biosynthesis in Loktanella cinnabarina LL 001
Subsystem of EMBL GEMs Loktanella cinnabarina LL 001, a genome-scale metabolic model of Loktanella cinnabarina LL 001. It holds 9 reactions and 3 genes.
The model file names no subsystems; reactions are grouped by the subsystem or pathway that their identifiers have in BiGG, VMH, KEGG or MetaCyc, so a group may be only a fragment of its pathway.

1. Murein polymerizing transglycosylase
   2 Undecaprenyl-diphospho-N-acetylmuramoyl-(N-acetylglucosamine)-L-ala-D-glu-meso-2,6-diaminopimeloyl-D-ala-D-ala [cytosol] → 2 H+ [cytosol] + 2 Undecaprenyl diphosphate [cytosol] + Two linked disacharide pentapeptide murein units (uncrosslinked, middle of chain) [periplasm]
   Genes: WP_021694968.1

2. Murein crosslinking transpeptidase 1A:(A2pm->D-ala) (periplasm)
   Two linked disacharide pentapeptide murein units (uncrosslinked, middle of chain) → D-Alanine + Two disacharide linked murein units, pentapeptide crosslinked tetrapeptide (A2pm->D-ala) (middle of chain)  (periplasm)

3. Murein D,D-carboxypeptidase (murein5px4p) (periplasm), EC 3.4.16.4
   H2O + Two disacharide linked murein units, pentapeptide crosslinked tetrapeptide (A2pm->D-ala) (middle of chain) → D-Alanine + Two disacharide linked murein units, tetrapeptide corsslinked tetrapeptide (A2pm->D-ala) (middle of chain)  (periplasm)
   Genes: WP_021693763.1 or WP_081698538.1

4. Murein crosslinking transpeptidase 1B:(A2pm->A2pm) (periplasm)
   Two linked disacharide pentapeptide murein units (uncrosslinked, middle of chain) → D-Alanyl-D-alanine + Two disacharide linked murein units, pentapeptide corsslinked tripeptide (A2pm->A2pm) (middle of chain)  (periplasm)

5. Murein L,D-carboxypeptidase (murein5px3p) (periplasm), EC 3.4.17.13
   H2O + Two disacharide linked murein units, pentapeptide corsslinked tripeptide (A2pm->A2pm) (middle of chain) → D-Alanyl-D-alanine + Two disacharide linked murein units, tripeptide crosslinked tripeptide (A2pm->A2pm) (middle of chain)  (periplasm)

6. Murein D,D-carboxypeptidase (murein5p5p) (periplasm), EC 3.4.16.4
   H2O + Two linked disacharide pentapeptide murein units (uncrosslinked, middle of chain) → D-Alanine + Two linked disacharide pentapeptide and tetrapeptide murein units (uncrosslinked, middle of chain)  (periplasm)
   Genes: WP_021693763.1 or WP_081698538.1

7. Murein D,D-carboxypeptidase (murein5p4p) (periplasm), EC 3.4.16.4
   H2O + Two linked disacharide pentapeptide and tetrapeptide murein units (uncrosslinked, middle of chain) → D-Alanine + Two linked disacharide tetrapeptide murein units (uncrosslinked, middle of chain)  (periplasm)
   Genes: WP_021693763.1 or WP_081698538.1

8. Murein L,D-carboxypeptidase (murein5p5p) (periplasm), EC 3.4.17.13
   H2O + Two linked disacharide pentapeptide murein units (uncrosslinked, middle of chain) → D-Alanyl-D-alanine + Two linked disacharide pentapeptide and tripeptide murein units (uncrosslinked, middle of chain)  (periplasm)

9. Murein D,D-carboxypeptidase (murein5p3p) (periplasm), EC 3.4.16.4
   H2O + Two linked disacharide pentapeptide and tripeptide murein units (uncrosslinked, middle of chain) → D-Alanine + Two linked disacharide tetrapeptide and tripeptide murein units (uncrosslinked, middle of chain)  (periplasm)
   Genes: WP_021693763.1 or WP_081698538.1

Genes: WP_021693763.1, WP_081698538.1, WP_021694968.1